Glycerophospholipid metabolism in Corynebacterium gottingense
Subsystem of 702969.3 (emmamglass/ProbioticsAndWomensHealth), a genome-scale metabolic model of Corynebacterium gottingense. It holds 14 reactions and 15 genes.
The model file names no subsystems; reactions are grouped by the subsystem or pathway that their identifiers have in BiGG, VMH, KEGG or MetaCyc, so a group may be only a fragment of its pathway.
Gene identifiers with a prefix, such as csx:CSING_07085, appear to be sequence matches in KEGG and can belong to other species.

reaction | equation | compartment | EC | gene rule | PMID
Glycerophosphodiester phosphodiesterase (Glycerophosphoethanolamine) | Glycerophosphoethanolamine + H2O → Glycerol-3-phosphate + Aminoethanol + H+ | cytosol | 3.1.4.2, 3.1.4.46 | csx:CSING_07085 or cii:CIMIT_11230 or krs:EQG70_17500 | -
1.1.1.8-RXN | NAD + Glycerol-3-phosphate ⇌ NADH + H+ + Glycerone-phosphate | cytosol | 1.1.1.8, 1.1.1.94 | cii:CIMIT_05445 | -
Glycerol-3-Phosphate Dehydrogenase (Nad(P)+)-(Nadp) | NADP + Glycerol-3-phosphate ⇌ NADPH + H+ + Glycerone-phosphate | cytosol | 1.1.1.94 | cii:CIMIT_05445 | -
RXN-6841 | FAD + Glycerol-3-phosphate ⇌ Glycerone-phosphate + FADH2 | cytosol | 1.1.5.3, 1.1.99.5 | metu:GNH96_04090 | -
CDPdiacylglycerol:sn-glycerol-3-phosphate 3-phosphatidyltransferase | Glycerol-3-phosphate + CDP-diacylglycerol ⇌ Phosphatidylglycerophosphate + CMP + H+ | cytosol | 2.7.8.5 | cii:CIMIT_07035 or cii:CIMIT_07435 | -
Phosphatidylglycerol cholinephosphohydrolase | Phosphatidylglycerol + H2O ⇌ H+ + Glycerol-3-phosphate + 1,2-Diacyl-sn-glycerol | cytosol | 3.1.4.3 | csx:CSING_10210 | -
CTP:sn-glycerol-3-phosphate cytidylyltransferase | CTP + Glycerol-3-phosphate ⇌ PPi + CDPglycerol | cytosol | 2.7.7.39 | - | -
Phosphatidylethanolamine Ethanolaminephosphohydrolase | H2O + Phosphatidylethanolamine ⇌ Phosphoethanolamine + H+ + 1,2-Diacyl-sn-glycerol | cytosol | 3.1.4.3 | csx:CSING_10210 | -
Phosphatidylethanolamine phosphatidohydrolase | H2O + Phosphatidylethanolamine ⇌ H+ + Aminoethanol + 1,2-diacyl-sn-glycerol 3-phosphate | cytosol | 3.1.4.4 | byi:BYI23_B000170 | -
CTP:phosphatidate cytidyltransferase | CTP + 1,2-diacyl-sn-glycerol 3-phosphate ⇌ CDP-diacylglycerol + PPi | cytosol | 2.7.7.41 | cii:CIMIT_07710 | -
Phosphatidylcholine phosphatidohydrolase | Lecithin + H2O ⇌ H+ + Choline + 1,2-diacyl-sn-glycerol 3-phosphate | cytosol | 3.1.4.4 | byi:BYI23_B000170 | -
Sn-Glycero-3-Phosphocholine Glycerophosphohydrolase | Glycerophosphocholine + H2O → Choline + H+ + Glycerol-3-phosphate | cytosol | 3.1.4.2, 3.1.4.46 | csx:CSING_07085 or cii:CIMIT_11230 or krs:EQG70_17500 | -
Phsophatidyl-L-serine carboxy-lyase | ps_BS + H+ ⇌ Phosphatidylethanolamine + CO2 | cytosol | 4.1.1.65 | tpar:AV541_04870 or lst:LSS_02669 or lbj:LBJ_1632 | -
cardiolipin synthase | 2 Phosphatidylglycerol ⇌ Glycerol + Cardiolipin | cytosol | 2.7.8.- | xph:XppCFBP6546_13635 or cii:CIMIT_10450 | -